(R)-mevalonate biosynthesis in Trametes coccinea BRFM310

Class: Metabolic intermediate biosynthesis. Proteins placed by automatic annotation (unreviewed entries).

Sub-pathway: (R)-mevalonate from acetyl-CoA
Step 3 of 3: hydroxymethylglutaryl-CoA reductase (NADPH) (EC 1.1.1.34). Genes: PYCCODRAFT_1462967 (A0A1Y2J961)
  (R)-mevalonate + 2 NADP(+) + CoA = (3S)-3-hydroxy-3-methylglutaryl-CoA + 2 NADPH + 2 H(+) [RHEA:15989]
